Pyridoxal 5'-phosphate salvage in Cercopithifilaria johnstoni

Class: Cofactor metabolism. Proteins placed by automatic annotation (unreviewed entries).

Sub-pathway: pyridoxal 5'-phosphate from pyridoxal
Step 1 of 1: pyridoxal kinase (EC 2.7.1.35). Genes: CJOHNSTONI_LOCUS7949 (A0A8J2MSE5)
  pyridoxal + ATP = pyridoxal 5'-phosphate + ADP + H(+) [RHEA:10224]
  pyridoxamine + ATP = pyridoxamine 5'-phosphate + ADP + H(+) [RHEA:25104]
  pyridoxine + ATP = pyridoxine 5'-phosphate + ADP + H(+) [RHEA:25108]

Sub-pathway: pyridoxal 5'-phosphate from pyridoxine 5'-phosphate
Step 1 of 1: pyridoxal 5'-phosphate synthase (EC 1.4.3.5). Genes: CJOHNSTONI_LOCUS5573 (A0A8J2M5Z7)
  pyridoxine 5'-phosphate + O2 = pyridoxal 5'-phosphate + H2O2 [RHEA:15149]
  pyridoxamine 5'-phosphate + O2 + H2O = pyridoxal 5'-phosphate + H2O2 + NH4(+) [RHEA:15817]
